A KEGG organism pathway
Organism: Polycladomyces abyssicola (Prokaryotes > Bacteria > Bacilli > Polycladomyces)
Derived from the reference map by orthology, which does not show that the pathway is active here.

[Genes]
* ku (JIR001_16170): non-homologous end joining protein Ku [K10979]
* JIR001_16200: DNA ligase [K01971; EC 6.5.1.1]
* JIR001_16230: DNA polymerase domain-containing protein [K01971; EC 6.5.1.1]

Name of this pathway: Non-homologous end-joining - Polycladomyces abyssicola
KEGG pathway pabs03450
Class: Genetic Information Processing > Replication and repair
